# Lipid metabolism > fatty acid biosynthesis > plastidial fatty acid synthase (ptFAS) system

Organism: Ceratophyllum demersum
Source: MapMan bin assignment (PLAZA 5.0)

Lipid metabolism > fatty acid biosynthesis > plastidial fatty acid synthase (ptFAS) system > acyl carrier protein (ptACP) (3):
CDE01G0217, CDE02G4540, CDE06G0919

Lipid metabolism > fatty acid biosynthesis > plastidial fatty acid synthase (ptFAS) system > ketoacyl-ACP synthase (ptKAS) activities (5):
- CDE03G0294
- CDE04G1497
- CDE05G3488
- CDE09G1199
- CDE11G1032

Lipid metabolism > fatty acid biosynthesis > plastidial fatty acid synthase (ptFAS) system > hydroxyacyl-ACP dehydratase (ptHD) (2):
- CDE05G1762
- CDE05G2354

Lipid metabolism > fatty acid biosynthesis > plastidial fatty acid synthase (ptFAS) system > ketoacyl-ACP reductase (KAR) (2):
- CDE09G0822
- CDE08G0654

Lipid metabolism > fatty acid biosynthesis > plastidial fatty acid synthase (ptFAS) system > enoyl-ACP reductase (ER) (2):
- CDE10G0871
- CDE10G1276

Lipid metabolism > fatty acid biosynthesis > plastidial fatty acid synthase (ptFAS) system > termination of fatty acid chains (4):
CDE05G1283, CDE05G1054, CDE06G2261, CDE07G0473

Identifier: 5.1.4
Parent bin: Lipid metabolism > fatty acid biosynthesis
Child terms with annotated genes: Lipid metabolism > fatty acid biosynthesis > plastidial fatty acid synthase (ptFAS) system > acyl carrier protein (ptACP) (3); Lipid metabolism > fatty acid biosynthesis > plastidial fatty acid synthase (ptFAS) system > ketoacyl-ACP synthase (ptKAS) activities (5); Lipid metabolism > fatty acid biosynthesis > plastidial fatty acid synthase (ptFAS) system > hydroxyacyl-ACP dehydratase (ptHD) (2); Lipid metabolism > fatty acid biosynthesis > plastidial fatty acid synthase (ptFAS) system > ketoacyl-ACP reductase (KAR) (2); Lipid metabolism > fatty acid biosynthesis > plastidial fatty acid synthase (ptFAS) system > enoyl-ACP reductase (ER) (2); Lipid metabolism > fatty acid biosynthesis > plastidial fatty acid synthase (ptFAS) system > termination of fatty acid chains (4)
